Haecon_GEMv03 (haecon-GEM): Glucocorticoid biosynthesis
Organism: Haemonchus contortus
4 reactions and 1 gene.

- 11-deoxycortisol + H+ + NADPH + O2 → cortisol + H2O + NADP+ in the mitochondria. steroid,reduced ferredoxin:oxygen oxidoreductase (11-hydroxylating) (EC 1.14.15.4), encoded by V3C99_012602. PMID 2592361, 1741400, 9536209.
- cortisol + H+ + 2 NADPH + O2 → 11beta-hydroxyandrost-4-ene-3,17-dione + acetate + 2 H2O + 2 NADP+ in the mitochondria. MAR02000 (EC 1.14.15.4, 1.14.99.-), encoded by V3C99_012602. PMID 10049998.
- cortisol + H+ + 2 NADPH + O2 → 11beta-hydroxyandrost-4-ene-3,17-dione + acetate + 2 H2O + 2 NADP+ in the cytosol. MAR01999 (EC 1.14.15.4, 1.14.99.9), encoded by V3C99_012602. PMID 10049998.
- cortisol + H+ + 2 NADPH + O2 → 11beta-hydroxyandrost-4-ene-3,17-dione + acetate + 2 H2O + 2 NADP+ in the endoplasmic reticulum. MAR02001 (EC 1.14.15.4, 1.14.99.-), encoded by V3C99_012602. PMID 10049998.